SWI/SNF chromatin remodelers

Organism: Dictyostelium discoideum
Source: Reactome R-DDI-9932451

Inferred computationally, by protein orthology, from the curated human pathway; names of forms and residue numbers follow that pathway's proteins.

Part of: ATP-dependent chromatin remodelers
Child pathways:
- Formation of the canonical BAF (cBAF) complex
- Formation of the embryonic stem cell BAF (esBAF) complex
- Formation of the polybromo-BAF (pBAF) complex

References, PMID: 30343899, 12419247, 39511190, 32958894, 25241744, 33053319, 32001526, 29374058, 38081975, 23644491, 35477757, 36496390, 19279220, 19279218, 30397315, 37031881, 17640523, 26601204, 32303701

Genes (sub-pathways included) (2): DDB_G0277033, snf12-1